Organism: Solanum tuberosum. Proteins placed by automatic annotation (unreviewed entries).

Other members. Genes: LOC102596298 (M0ZP05), PGSC0003DMG400003022 (M0ZTK4), PGSC0003DMG400005595 (M1A3X9), PGSC0003DMG401006258 (M1A6Y0), LOC102597215 (M1A8P5), PGSC0003DMG400010585 (M1APP7), LOC102598796 (M1APP8), LOC102594847 (M1APQ3), PGSC0003DMG401011252 (M1ASH8), PGSC0003DMG402011252 (M1ASH9), PGSC0003DMG400011775 (M1AUP4), LOC102605846 (M1AUP7), PGSC0003DMG400011783 (M1AUR3), LOC102581446 (M1AYX2), PGSC0003DMG400013034 (M1AZX3), PGSC0003DMG400013228 (M1B0L8), PGSC0003DMG402015022 (M1B7I5), PGSC0003DMG400017924 (M1BIR3), PGSC0003DMG400018066 (M1BJ82), LOC102582444 (M1BJY3), PGSC0003DMG400018286 (M1BK50), LOC102594859 (M1BR23), PGSC0003DMG400019783 (M1BR34), PGSC0003DMG400019784 (M1BR35), PGSC0003DMG400020053 (M1BRY7), PGSC0003DMG400020595 (M1BUD1), PGSC0003DMG400020680 (M1BUR1), PGSC0003DMG400020939 (M1BVP2), LOC102584119 (M1BVP4), PGSC0003DMG400020965 (M1BVS9), PGSC0003DMG400021868 (M1BZ87), PGSC0003DMG400024419 (M1C9H5), PGSC0003DMG400024420 (M1C9H6), PGSC0003DMG400027337 (M1CLZ1), LOC102582072 (M1CUL8), PGSC0003DMG401031070 (M1D2F6), LOC102583484 (M1D2F7), PGSC0003DMG400040094 (M1DKK8), VS1 (Q9SBJ0), PVS4 (Q9XIZ0), PVS2 (Q9XJ25), PVS3 (Q9ZTQ6), Q9ZTQ7, Q9ZTQ8, A0A3G2CFV5, A0A3G2CFY0

Pathway: terpenoid biosynthesis (secondary metabolite biosynthesis) in Solanum tuberosum.
